A KEGG organism pathway
Organism: Atrimonas thermophila (Prokaryotes > Bacteria > Atribacterota > Atrimonas)
The steps and any description are KEGG's general ones. This genome's genes are matched to them by orthology.

Reaction sequence 1
1. L-Aspartate => 4-Phospho-L-aspartate. ATP + L-Aspartate <=> ADP + 4-Phospho-L-aspartate (R00480, EC 2.7.2.4). Catalysed by aspartate kinase: M15_09030, dapG (M15_11940).
2. 4-Phospho-L-aspartate => L-Aspartate 4-semialdehyde. L-Aspartate 4-semialdehyde + Orthophosphate + NADP+ <=> 4-Phospho-L-aspartate + NADPH + H+ (R02291, EC 1.2.1.11). Catalysed by aspartate-semialdehyde dehydrogenase: M15_09020.
3. L-Aspartate 4-semialdehyde => (2S,4S)-4-Hydroxy-2,3,4,5-tetrahydrodipicolinate. L-Aspartate 4-semialdehyde + Pyruvate <=> (2S,4S)-4-Hydroxy-2,3,4,5-tetrahydrodipicolinate + H2O (R10147, EC 4.3.3.7). Catalysed by 4-hydroxy-tetrahydrodipicolinate synthase: dapA_1 (M15_05700), hpaI (M15_06540), dapA_2 (M15_11930), M15_13000, M15_13150.
4. (2S,4S)-4-Hydroxy-2,3,4,5-tetrahydrodipicolinate => 2,3,4,5-Tetrahydrodipicolinate. 2,3,4,5-Tetrahydrodipicolinate + NAD+ + H2O <=> (2S,4S)-4-Hydroxy-2,3,4,5-tetrahydrodipicolinate + NADH + H+ (R04198, EC 1.17.1.8). Catalysed by 4-hydroxy-tetrahydrodipicolinate reductase: dapB (M15_11970). Alternatively: 2,3,4,5-Tetrahydrodipicolinate + NADP+ + H2O <=> (2S,4S)-4-Hydroxy-2,3,4,5-tetrahydrodipicolinate + NADPH + H+ (R04199, EC 1.17.1.8). Catalysed by 4-hydroxy-tetrahydrodipicolinate reductase: dapB.
5. 2,3,4,5-Tetrahydrodipicolinate <=> LL-2,6-Diaminoheptanedioate. LL-2,6-Diaminoheptanedioate + 2-Oxoglutarate <=> 2,3,4,5-Tetrahydrodipicolinate + L-Glutamate + H2O (R07613, EC 2.6.1.83). Catalysed by LL-diaminopimelate aminotransferase: M15_11950.
6. LL-2,6-Diaminoheptanedioate <=> meso-2,6-Diaminoheptanedioate (R02735, EC 5.1.1.7). Catalysed by diaminopimelate epimerase: dapF (M15_11960).
7. meso-2,6-Diaminoheptanedioate => L-Lysine. meso-2,6-Diaminoheptanedioate <=> L-Lysine + CO2 (R00451, EC 4.1.1.20). Catalysed by diaminopimelate decarboxylase: lysA (M15_11980).

Reaction sequence 2 (genes listed for only part of it)
1. L-Aspartate => 4-Phospho-L-aspartate. Reaction R00480 (M15_09030, dapG), as in step 1 of reaction sequence 1.
2. 4-Phospho-L-aspartate => L-Aspartate 4-semialdehyde. Reaction R02291 (M15_09020), as in step 2 of reaction sequence 1.
3. L-Aspartate 4-semialdehyde => (2S,4S)-4-Hydroxy-2,3,4,5-tetrahydrodipicolinate. Reaction R10147 (dapA_1, hpaI, dapA_2, M15_13000, M15_13150), as in step 3 of reaction sequence 1.
4. (2S,4S)-4-Hydroxy-2,3,4,5-tetrahydrodipicolinate => 2,3,4,5-Tetrahydrodipicolinate. Reaction R04198 (dapB), as in step 4 of reaction sequence 1. Alternatively: Reaction R04199 (dapB), as in step 4 of reaction sequence 1.
5. 2,3,4,5-Tetrahydrodipicolinate => N-Succinyl-2-L-amino-6-oxoheptanedioate. Reaction R04365. No gene is listed for this step.
6. N-Succinyl-2-L-amino-6-oxoheptanedioate <=> N-Succinyl-LL-2,6-diaminoheptanedioate. N-Succinyl-LL-2,6-diaminoheptanedioate + 2-Oxoglutarate <=> N-Succinyl-2-L-amino-6-oxoheptanedioate + L-Glutamate (R04475, EC 2.6.1.17). Catalysed by acetylornithine/N-succinyldiaminopimelate aminotransferase: M15_11890.
7. N-Succinyl-LL-2,6-diaminoheptanedioate => LL-2,6-Diaminoheptanedioate. N-Succinyl-LL-2,6-diaminoheptanedioate + H2O <=> Succinate + LL-2,6-Diaminoheptanedioate (R02734, EC 3.5.1.18). Catalysed by succinyl-diaminopimelate desuccinylase: M15_13710.
8. LL-2,6-Diaminoheptanedioate <=> meso-2,6-Diaminoheptanedioate. Reaction R02735 (dapF), as in step 6 of reaction sequence 1.
9. meso-2,6-Diaminoheptanedioate => L-Lysine. Reaction R00451 (lysA), as in step 7 of reaction sequence 1.

Further reactions
- meso-2,6-Diaminoheptanedioate => UDP-N-acetylmuramoyl-L-alanyl-gamma-D-glutamyl-meso-2,6-diaminopimelate. ATP + UDP-N-acetylmuramoyl-L-alanyl-D-glutamate + meso-2,6-Diaminoheptanedioate <=> ADP + Orthophosphate + UDP-N-acetylmuramoyl-L-alanyl-gamma-D-glutamyl-meso-2,6-diaminopimelate (R02788, EC 6.3.2.13). Catalysed by UDP-N-acetylmuramoyl-L-alanyl-D-glutamate--2,6-diaminopimelate ligase: M15_08860.
- UDP-N-acetylmuramoyl-L-alanyl-gamma-D-glutamyl-meso-2,6-diaminopimelate => UDP-N-acetylmuramoyl-L-alanyl-D-glutamyl-6-carboxy-L-lysyl-D-alanyl-D-alanine. ATP + UDP-N-acetylmuramoyl-L-alanyl-gamma-D-glutamyl-meso-2,6-diaminopimelate + D-Alanyl-D-alanine <=> ADP + Orthophosphate + UDP-N-acetylmuramoyl-L-alanyl-D-glutamyl-6-carboxy-L-lysyl-D-alanyl-D-alanine (R04617, EC 6.3.2.10). Catalysed by UDP-N-acetylmuramoyl-tripeptide--D-alanyl-D-alanine ligase: M15_08850.
- L-Homoserine <=> L-Aspartate 4-semialdehyde. L-Homoserine + NAD+ <=> L-Aspartate 4-semialdehyde + NADH + H+ (R01773, EC 1.1.1.3). Catalysed by homoserine dehydrogenase: M15_12400.
- L-Homoserine <=> L-Aspartate 4-semialdehyde. L-Homoserine + NADP+ <=> L-Aspartate 4-semialdehyde + NADPH + H+ (R01775, EC 1.1.1.3). Catalysed by homoserine dehydrogenase: M15_12400.

Compounds on the reference map, across all species
Acetyl-CoA; 2-Oxoglutarate; L-Lysine; L-Aspartate; L-Homoserine; 2-Oxoadipate; L-Aspartate 4-semialdehyde; N6-(L-1,3-Dicarboxypropyl)-L-lysine; LL-2,6-Diaminoheptanedioate; meso-2,6-Diaminoheptanedioate; L-2-Aminoadipate; (R)-2-Hydroxybutane-1,2,4-tricarboxylate; 4-Phospho-L-aspartate; L-2-Amino-6-oxoheptanedioate; 2,3,4,5-Tetrahydrodipicolinate; (Z)-But-1-ene-1,2,4-tricarboxylate; L-2-Aminoadipate 6-semialdehyde; N6-Acetyl-LL-2,6-diaminoheptanedioate; N-Succinyl-LL-2,6-diaminoheptanedioate; N-Succinyl-2-L-amino-6-oxoheptanedioate; UDP-N-acetylmuramoyl-L-alanyl-gamma-D-glutamyl-meso-2,6-diaminopimelate; UDP-N-acetylmuramoyl-L-alanyl-D-glutamyl-6-carboxy-L-lysyl-D-alanyl-D-alanine; alpha-Aminoadipoyl-S-acyl enzyme; N-Acetyl-L-2-amino-6-oxopimelate; L-2-Aminoadipate adenylate; Homoisocitrate; L-Pyrrolysine; LysW-gamma-L-alpha-aminoadipate; LysW-gamma-L-alpha-aminoadipyl 6-phosphate; LysW-gamma-L-alpha-aminoadipate 6-semialdehyde; LysW-gamma-L-lysine; (2S,4S)-4-Hydroxy-2,3,4,5-tetrahydrodipicolinate; (2R,3R)-3-Methylornithine; (2R,3R)-3-Methylornithinyl-N6-lysine; (2R,3R)-3-Methylglutamyl-5-semialdehyde-N6-lysine

Name of this pathway: Lysine biosynthesis - Atrimonas thermophila
KEGG pathway atho00300
Class: Metabolism > Amino acid metabolism

Modules complete in this genome
- Lysine biosynthesis, DAP aminotransferase pathway, aspartate => lysine (M00527)

Related pathways
- Glycolysis / Gluconeogenesis; Citrate cycle (TCA cycle); Alanine, aspartate and glutamate metabolism; Glycine, serine and threonine metabolism; Lysine degradation; Peptidoglycan biosynthesis; Pyruvate metabolism
